A KEGG organism pathway
Organism: Psychroflexus torquis (Prokaryotes > Bacteria > Bacteroidota > Psychroflexus)
Genes are placed on KEGG's reference pathway by orthology. The organism may not use every step.

Reactions
  Chloroacetaldehyde => Chloroacetic acid. Chloroacetaldehyde + NAD+ + H2O <=> Chloroacetic acid + NADH + H+ (R05286, EC 1.2.1.3). Catalysed by aldehyde dehydrogenase (NAD+): P700755_003575.
  Chloroacetic acid => Glycolate. Chloroacetic acid + H2O <=> Glycolate + Hydrochloric acid (R05287, EC 3.8.1.2). Catalysed by 2-haloacid dehalogenase: P700755_001775.
  trans-3-Chloroallyl aldehyde => trans-3-Chloroacrylic acid. trans-3-Chloroallyl aldehyde + H2O <=> trans-3-Chloroacrylic acid + 2 H+ (R05237, EC 1.2.1.3). Catalysed by aldehyde dehydrogenase (NAD+): P700755_003575.
  cis-3-Chloroallyl aldehyde => cis-3-Chloroacrylic acid. cis-3-Chloroallyl aldehyde + H2O <=> cis-3-Chloroacrylic acid + 2 H+ (R05238, EC 1.2.1.3). Catalysed by aldehyde dehydrogenase (NAD+): P700755_003575.

Name of this pathway: Chloroalkane and chloroalkene degradation - Psychroflexus torquis
KEGG pathway ptq00625
Class: Metabolism > Xenobiotics biodegradation and metabolism
